A KEGG organism pathway
Organism: Beijerinckiaceae bacterium RH AL1 (Prokaryotes > Bacteria > Alphaproteobacteria > unclassified Beijerinckiaceae)
Projected from a reference pathway through KEGG orthologs, so not all of it need apply to this organism.

Reaction sequence 1:
Step 1: Sulfate <=> Adenylyl sulfate. ATP + Sulfate <=> Diphosphate + Adenylyl sulfate (R00529, EC 2.7.7.4). Catalysed by bifunctional enzyme CysN/CysC: nodQ (RHAL1_01953); sulfate adenylyltransferase subunit 2: cysD (RHAL1_01952).
Step 2: Adenylyl sulfate => 3'-Phosphoadenylyl sulfate. ATP + Adenylyl sulfate <=> ADP + 3'-Phosphoadenylyl sulfate (R00509, EC 2.7.1.25). Catalysed by bifunctional enzyme CysN/CysC: nodQ.
Step 3: 3'-Phosphoadenylyl sulfate => Sulfite. Thioredoxin + 3'-Phosphoadenylyl sulfate <=> Thioredoxin disulfide + Sulfite + Adenosine 3',5'-bisphosphate (R02021, EC 1.8.4.8). Catalysed by phosphoadenosine phosphosulfate reductase: cysH (RHAL1_01919).
Step 4: Sulfite <=> Hydrogen sulfide. Hydrogen sulfide + 3 NADP+ + 3 H2O <=> Sulfite + 3 NADPH + 3 H+ (R00858, EC 1.8.1.2). Catalysed by sulfite reductase (NADPH) flavoprotein alpha-component: RHAL1_02513, RHAL1_02514; sulfite reductase (NADPH) hemoprotein beta-component: RHAL1_01918.

Further reactions:
  Thiosulfate => Sulfate. Thiosulfate + 5 H2O + 8 Ferricytochrome c <=> 2 Sulfate + 8 Ferrocytochrome c + 10 H+ (R10151). Catalysed by sulfane dehydrogenase subunit SoxC: RHAL1_00424; sulfur-oxidizing protein SoxY: RHAL1_02101.
  3'-Phosphoadenylyl sulfate => Adenylyl sulfate. 3'-Phosphoadenylyl sulfate + H2O <=> Adenylyl sulfate + Orthophosphate (R00508, EC 3.1.3.7). Catalysed by 3'(2'), 5'-bisphosphate nucleotidase: cysQ (RHAL1_02505).
  Alkanesulfonate => Sulfite. Alkanesulfonate + Reduced FMN + Oxygen <=> Aldehyde + FMN + Sulfite + H2O (R07210, EC 1.14.14.5). Catalysed by FMN reductase: msuE (RHAL1_01401); alkanesulfonate monooxygenase: RHAL1_02405, ssuD (RHAL1_02409).
  Methanesulfonic acid => Sulfite. Methanesulfonic acid + Reduced FMN + Oxygen <=> FMN + Sulfite + H2O + Formaldehyde (R10206, EC 1.14.14.34, 1.14.14.5). Catalysed by FMN reductase: msuE; alkanesulfonate monooxygenase: RHAL1_02405, ssuD.

Other genes on the map:
  RHAL1_02407: Sulfonate transport system substrate-binding protein [K15553]
  ssuA (RHAL1_02408): alkanesulfonate transporter subunit; periplasmic-binding component of ABC superfamily protein [K15553]
  ssuC (RHAL1_02411): alkanesulfonate transport protein (ABC superfamily, membrane) [K15554]
  ssuB_1 (RHAL1_02410): alkanesulfonate transporter subunit; ATP-binding component of ABC superfamily protein [K15555; EC 7.6.2.14]
  RHAL1_00423: Cytochrome

The pathway described above: Sulfur metabolism - Beijerinckiaceae bacterium RH AL1
KEGG pathway bbar00920
Class: Metabolism > Energy metabolism

Modules complete in this genome:
  Cysteine biosynthesis, serine => cysteine (M00021)
  Assimilatory sulfate reduction, sulfate => H2S (M00176)
